Heme O biosynthesis in Streptomyces qinglanensis

Class: Porphyrin-containing compound metabolism. Proteins placed by automatic annotation (unreviewed entries).

Sub-pathway: heme O from protoheme
Step 1 of 1: heme o synthase (EC 2.5.1.141). Genes: ctaB (SAMN05421870_101110, A0A1H9N5Y1)
  heme b + (2E,6E)-farnesyl diphosphate + H2O = Fe(II)-heme o + diphosphate [RHEA:28070]
